Organism: Syphacia muris. Proteins placed by automatic annotation (unreviewed entries).

Member: tRNA (guanine(46)-N(7))-methyltransferase (EC 2.1.1.33). Genes: A0A158R3S4
  guanosine(46) in tRNA + S-adenosyl-L-methionine = N(7)-methylguanosine(46) in tRNA + S-adenosyl-L-homocysteine [RHEA:42708]

Pathway: N(7)-methylguanine-tRNA biosynthesis (trna modification) in Syphacia muris.
